Target: VRK1
Organism: Homo sapiens
Evidence: text mining, prediction, high-throughput screens or automatic expansion of pathway diagrams; not curated as such by hand
Identifier: Q99986
Protein name: Serine/threonine-protein kinase VRK1

Text-mined or predicted regulation:
- PRKCB (Protein kinase C beta type) acts on VRK1 [NetworKIN; PMID 17570479]
- TP53 (Cellular tumor antigen p53) represses transcription of VRK1 [GEREDB; PMID 16782868, 17689819, 18612383]
- FOS (Protein c-Fos) induces transcription of VRK1 [ExTRI, PAZAR, DoRothEA confidence D; PMID 18286197]
- Transcription factors without a cited paper, each regulates transcription of VRK1: CEBPA, E2F4, EGR1, ESR1, ETS1, FOXA1, FOXP1, GATA3, HNF4A, MITF, SOX2, STAT1, TFAP2C [PAZAR, DoRothEA confidence D]; CTCF [ARACNe-GTEx, PAZAR, DoRothEA confidence D]; HMBOX1, HOXB13, STAT2 [ReMap, DoRothEA confidence D]
- Phosphorylation at Thr305 by PRKCB [KEA; PMID 17570479]
- Phosphorylation at Thr355 by PRKCB [KEA; PMID 17570479]
- Phosphorylation at Thr390 by PRKCB [KEA; PMID 17570479]